Acarbose and validamycin biosynthesis - Paracoccus suum
KEGG pathway pars00525
Organism: Paracoccus suum (Prokaryotes > Bacteria > Alphaproteobacteria > Paracoccus)
Genes are placed on KEGG's reference pathway by orthology. The organism may not use every step.
Only part of this genome's gene assignments is listed here.
Class: Metabolism > Biosynthesis of other secondary metabolites

Reactions
- D-Glucose 1-phosphate => dTDP-glucose. dTTP + D-Glucose 1-phosphate <=> Diphosphate + dTDP-glucose (R02328, EC 2.7.7.24). Catalysed by glucose-1-phosphate thymidylyltransferase: rfbA (DRW48_13015).
- dTDP-glucose => dTDP-4-oxo-6-deoxy-D-glucose. dTDP-glucose <=> dTDP-4-oxo-6-deoxy-D-glucose + H2O (R06513, EC 4.2.1.46). Catalysed by dTDP-glucose 4,6-dehydratase: rfbB (DRW48_13025).
